Nicotinate and nicotinamide metabolism - Vagococcus teuberi
KEGG pathway vte00760
Organism: Vagococcus teuberi (Prokaryotes > Bacteria > Bacilli > Vagococcus)
The steps and any description are KEGG's general ones. This genome's genes are matched to them by orthology.
Class: Metabolism > Metabolism of cofactors and vitamins

[Reactions]
* Nicotinate D-ribonucleotide <=> Deamino-NAD+. ATP + Nicotinate D-ribonucleotide <=> Diphosphate + Deamino-NAD+ (R03005, EC 2.7.7.18). Catalysed by nicotinate-nucleotide adenylyltransferase: nadD (BHY08_07415).
* Deamino-NAD+ => NAD+. ATP + Deamino-NAD+ + Ammonia <=> AMP + Diphosphate + NAD+ (R00189, EC 6.3.1.5). Catalysed by NAD+ synthase: BHY08_03740.
* Nicotinate D-ribonucleotide <=> Nicotinate. Nicotinate D-ribonucleotide + Diphosphate + ADP + Orthophosphate <=> Nicotinate + 5-Phospho-alpha-D-ribose 1-diphosphate + ATP + H2O + H+ (R01724, EC 6.3.4.21). Catalysed by nicotinate phosphoribosyltransferase: BHY08_08860.
* Nicotinate D-ribonucleoside <=> Nicotinate. Nicotinate D-ribonucleoside + Orthophosphate <=> Nicotinate + alpha-D-Ribose 1-phosphate + H+ (R02295, EC 2.4.2.1). Catalysed by purine-nucleoside phosphorylase: BHY08_00170; purine-nucleoside phosphorylase: BHY08_00175.
* Nicotinamide D-ribonucleotide <=> NAD+. ATP + Nicotinamide D-ribonucleotide <=> Diphosphate + NAD+ (R00137, EC 2.7.7.18). Catalysed by nicotinate-nucleotide adenylyltransferase: nadD.
* NAD+ => NADP+. ATP + NAD+ <=> ADP + NADP+ (R00104, EC 2.7.1.23). Catalysed by NAD+ kinase: BHY08_08395.
* NAD+ => Nicotinamide. NAD+ + Histone N6-acetyl-L-lysine + H2O <=> Nicotinamide + Histone-L-lysine + O-Acetyl-ADP-ribose + H+ (R10633, EC 2.3.1.286). Catalysed by NAD-dependent protein deacetylase/lipoamidase: BHY08_00340.
* NAD+ => Nicotinamide. NAD+ + Protein N6-acetyl-L-lysine + H2O <=> Nicotinamide + Protein lysine + O-Acetyl-ADP-ribose + H+ (R10634, EC 2.3.1.286). Catalysed by NAD-dependent protein deacetylase/lipoamidase: BHY08_00340.
* Nicotinamide-beta-riboside <=> Nicotinamide. Nicotinamide-beta-riboside + Orthophosphate <=> Nicotinamide + alpha-D-Ribose 1-phosphate (R02294, EC 2.4.2.1). Catalysed by purine-nucleoside phosphorylase: BHY08_00170; purine-nucleoside phosphorylase: BHY08_00175.
